One subsystem of Gemmobacter-aquarius (paromita98/RECONSTRUCTION-OF-GENOME-SCALE-METABOLIC-MODEL), a genome-scale metabolic model of Paragemmobacter aquarius: 7 reactions and 9 genes.

reaction | equation | compartment | EC | gene rule | PMID
Pyruvaldehyde:NAD+ oxidoreductase | H2O + NAD + 2-Oxopropanal -> 2 H+ + Pyruvate + NADH | cytosol | 1.2.1.22 | NZ_CP028918_1_1433937_1432510 or NZ_CP028918_1_2025746_2024340 or NZ_CP028918_1_2453730_2452324 or NZ_CP028918_1_3376311_3377729 or NZ_CP028918_1_498080_499537 or NZ_CP028918_1_542245_540866 or NZ_CP028918_1_722600_724018 | -
(S)-lactaldehyde:NAD+ oxidoreductase | H2O + NAD + L-Lactaldehyde -> 2 H+ + NADH + L-Lactate | cytosol | 1.2.1.21 | NZ_CP028918_1_1433937_1432510 or NZ_CP028918_1_2025746_2024340 or NZ_CP028918_1_2453730_2452324 or NZ_CP028918_1_3376311_3377729 or NZ_CP028918_1_498080_499537 or NZ_CP028918_1_542245_540866 or NZ_CP028918_1_722600_724018 | -
L-Rhamnofuranose:NAD+ 1-oxidoreductase | NAD + L-Rhamnofuranose <-> H+ + NADH + L-Rhamno-1,4-lactone | cytosol | 1.1.1.173 | NZ_CP028918_1_2012314_2013006 or NZ_CP028918_1_979265_978306 | -
L-rhamno-1,4-lactone lactonohydrolase | H2O + L-Rhamno-1,4-lactone <-> H+ + L-Rhamnonate | cytosol | 3.1.1.65 | - | -
L-Rhamnonate hydro-lyase | L-Rhamnonate -> H2O + 2-Dehydro-3-deoxy-L-rhamnonate | cytosol | 4.2.1.90 | - | -
L-fucose:NAD+ 1-oxidoreductase | NAD + L-Fucose <-> H+ + NADH + L-Fucono-1,5-lactone | cytosol | 1.1.1.173 | NZ_CP028918_1_2012314_2013006 or NZ_CP028918_1_979265_978306 | -
L-fuconolactone hydrolase | H2O + L-Fucono-1,5-lactone -> H+ + L-Fuconate | cytosol | 3.1.1.65 | - | -

Genes: NZ_CP028918_1_1433937_1432510, NZ_CP028918_1_2025746_2024340, NZ_CP028918_1_2453730_2452324, NZ_CP028918_1_3376311_3377729, NZ_CP028918_1_498080_499537, NZ_CP028918_1_542245_540866, NZ_CP028918_1_722600_724018, NZ_CP028918_1_2012314_2013006, NZ_CP028918_1_979265_978306

Subsystem: L-rhamnose degradation II